Organism: Sphingopyxis lindanitolerans. Proteins placed by automatic annotation (unreviewed entries).

Member: 3-hydroxyacyl-CoA dehydrogenase (EC 1.1.1.35). Genes: CVO77_09925 (A0A2S8B8Q5)
  a (3S)-3-hydroxyacyl-CoA + NAD(+) = a 3-oxoacyl-CoA + NADH + H(+) [RHEA:22432]
Other members. Genes: CVO77_07620 (A0A2S8B7P3)

Pathway: fatty acid beta-oxidation (lipid metabolism) in Sphingopyxis lindanitolerans.
